Putrescine degradation in Vidua macroura

Class: Amine and polyamine degradation. Proteins placed by automatic annotation (unreviewed entries).

Sub-pathway: N-acetylputrescine from putrescine
Step 1 of 1: diamine N-acetyltransferase (EC 2.3.1.57). Genes: Sat1 (VIDMAC_R06997, A0A852DS50)
  an alkane-alpha,omega-diamine + acetyl-CoA = an N-acetylalkane-alpha,omega-diamine + CoA + H(+) [RHEA:11116]
  spermidine + acetyl-CoA = N(1)-acetylspermidine + CoA + H(+) [RHEA:28150]
  spermine + acetyl-CoA = N(1)-acetylspermine + CoA + H(+) [RHEA:33099]
